Organism: Bifidobacterium criceti. Proteins placed by automatic annotation (unreviewed entries).

Member: glucose-6-phosphate isomerase (EC 5.3.1.9). Genes: pgi (B1526_0809, A0A2A2EGQ7)
  alpha-D-glucose 6-phosphate = beta-D-fructose 6-phosphate [RHEA:11816]
Member: triose-phosphate isomerase (EC 5.3.1.1). Genes: tpiA (B1526_1123, A0A2A2EEI7)
  D-glyceraldehyde 3-phosphate = dihydroxyacetone phosphate [RHEA:18585]

Pathway: gluconeogenesis (carbohydrate biosynthesis) in Bifidobacterium criceti.
